Thiamine diphosphate biosynthesis in Sphingobium jiangsuense

Class: Cofactor biosynthesis. Proteins placed by automatic annotation (unreviewed entries).

Sub-pathway: thiamine phosphate from 4-amino-2-methyl-5-diphosphomethylpyrimidine and 4-methyl-5-(2-phosphoethyl)-thiazole
Step 1 of 1: thiamine phosphate synthase (EC 2.5.1.3). Genes: thiE (GGR43_000562, A0A7W6BH10)
  2-(2-carboxy-4-methylthiazol-5-yl)ethyl phosphate + 4-amino-2-methyl-5-(diphosphooxymethyl)pyrimidine + 2 H(+) = thiamine phosphate + CO2 + diphosphate [RHEA:47848]
  4-methyl-5-(2-phosphooxyethyl)-thiazole + 4-amino-2-methyl-5-(diphosphooxymethyl)pyrimidine + H(+) = thiamine phosphate + diphosphate [RHEA:22328]
  2-[(2R,5Z)-2-carboxy-4-methylthiazol-5(2H)-ylidene]ethyl phosphate + 4-amino-2-methyl-5-(diphosphooxymethyl)pyrimidine + 2 H(+) = thiamine phosphate + CO2 + diphosphate [RHEA:47844]

Sub-pathway: thiamine diphosphate from thiamine phosphate
Step 1 of 1: thiamine-phosphate kinase (EC 2.7.4.16). Genes: thiL (GGR43_000403, A0A7W6BEN5)
  thiamine phosphate + ATP = thiamine diphosphate + ADP [RHEA:15913]

Not placed at a step:
Member: phosphomethylpyrimidine synthase (EC 4.1.99.17). Genes: thiC (GGR43_000391, A0A7W6BJH9)
  5-amino-1-(5-phospho-beta-D-ribosyl)imidazole + S-adenosyl-L-methionine = 4-amino-2-methyl-5-(phosphooxymethyl)pyrimidine + CO + 5'-deoxyadenosine + formate + L-methionine + 3 H(+) [RHEA:24840]
Member: thiazole synthase (EC 2.8.1.10). Genes: thiG (GGR43_002195, A0A7W6FQ32)
  [ThiS sulfur-carrier protein]-C-terminal-Gly-aminoethanethioate + 2-iminoacetate + 1-deoxy-D-xylulose 5-phosphate = [ThiS sulfur-carrier protein]-C-terminal Gly-Gly + 2-[(2R,5Z)-2-carboxy-4-methylthiazol-5(2H)-ylidene]ethyl phosphate + 2 H2O + H(+) [RHEA:26297]
Member: aminopyrimidine aminohydrolase (EC 3.5.99.2). Genes: GGR43_002895 (A0A7W6BP41)
  4-amino-5-aminomethyl-2-methylpyrimidine + H2O = 4-amino-5-hydroxymethyl-2-methylpyrimidine + NH4(+) [RHEA:31799]
  thiamine + H2O = 5-(2-hydroxyethyl)-4-methylthiazole + 4-amino-5-hydroxymethyl-2-methylpyrimidine + H(+) [RHEA:17509]
Other members. Genes: GGR43_004087 (A0A7W6BT83)
